Organism: Immundisolibacter cernigliae TR3.2, genome GCF_001697225.1 (Gammaproteobacteria); 9 of 16 orthologous groups of one pathway present.

- RsmA, 16S rRNA A1518 and A1519 N6-dimethyltransferase RsmA/KsgA/DIM1 (COG0030; EC 2.1.1.182): PG2T_RS14710 (WP_068807194.1, 254 aa)
- RsmD, 16S rRNA G966 N2-methylase RsmD (COG0742; EC 2.1.1.171): PG2T_RS05430 (WP_068803264.1, 189 aa)
- RsmE, 16S rRNA U1498 N3-methylase RsmE (COG1385; EC 2.1.1.193): PG2T_RS14715 (WP_068807197.1, 260 aa)
- RsmG, 16S rRNA G527 N7-methylase RsmG (COG0357; EC 2.1.1.170): PG2T_RS02555 (WP_068802684.1, 220 aa)
- RmsH, 16S rRNA C1402 N4-methylase RsmH (COG0275; EC 2.1.1.199): PG2T_RS08630 (WP_068804242.1, 312 aa)
- RimM, 16S rRNA maturation factor RimM (COG0806): PG2T_RS10195 (WP_257756509.1, 160 aa)
- RsuA, 16S rRNA U516 or 23S rRNA U2605 pseudouridylate synthase RsuA (COG1187; EC 5.4.99.19): PG2T_RS05490 (WP_068803281.1, 269 aa), PG2T_RS07955 (WP_236953225.1, 213 aa)
- YbeY, 16S rRNA maturation RNase YbeY (COG0319): PG2T_RS02535 (WP_145930964.1, 168 aa)
- RlmE, 16S rRNA U1369 methylase RlmE/FtsJ (COG0293): PG2T_RS03350 (WP_068802826.1, 208 aa)
Not found in this genome: RsmB (COG0144), RsmC (COG2813), RsmI (COG0313), IMP4 (COG2136), Nop10 (COG2260), Tsr3 (COG2042), GAR1 (COG3277)

Pathway or system: 16S rRNA modification.
